Valine, leucine and isoleucine degradation - Exiguobacterium sibiricum
KEGG pathway esi00280
Organism: Exiguobacterium sibiricum (Prokaryotes > Bacteria > Bacilli > Exiguobacterium)
The steps and any description are KEGG's general ones. This genome's genes are matched to them by orthology.
Class: Metabolism > Amino acid metabolism

Reactions
- L-Leucine <=> 4-Methyl-2-oxopentanoate. L-Leucine + 2-Oxoglutarate <=> 4-Methyl-2-oxopentanoate + L-Glutamate (R01090, EC 2.6.1.42). Catalysed by branched-chain amino acid aminotransferase: Exig_0490.
- 4-Methyl-2-oxopentanoate + Thiamin diphosphate => 3-Methyl-1-hydroxybutyl-ThPP. 4-Methyl-2-oxopentanoate + Thiamin diphosphate <=> 3-Methyl-1-hydroxybutyl-ThPP + CO2 (R07601, EC 1.2.4.4). Catalysed by 2-oxoisovalerate dehydrogenase E1 component subunit alpha: Exig_0385, Exig_0919; 2-oxoisovalerate dehydrogenase E1 component subunit beta: Exig_0384, Exig_0920.
- 3-Methyl-1-hydroxybutyl-ThPP + Enzyme N6-(lipoyl)lysine <=> [Dihydrolipoyllysine-residue (2-methylpropanoyl)transferase] S-(3-methylbutanoyl)dihydrolipoyllysine + Thiamin diphosphate (R07602, EC 1.2.4.4). Catalysed by 2-oxoisovalerate dehydrogenase E1 component subunit alpha: Exig_0385, Exig_0919; 2-oxoisovalerate dehydrogenase E1 component subunit beta: Exig_0384, Exig_0920.
- [Dihydrolipoyllysine-residue (2-methylpropanoyl)transferase] S-(3-methylbutanoyl)dihydrolipoyllysine => 3-Methylbutanoyl-CoA + Enzyme N6-(dihydrolipoyl)lysine. 3-Methylbutanoyl-CoA + Enzyme N6-(dihydrolipoyl)lysine <=> CoA + [Dihydrolipoyllysine-residue (2-methylpropanoyl)transferase] S-(3-methylbutanoyl)dihydrolipoyllysine (R04097, EC 2.3.1.168). Catalysed by 2-oxoisovalerate dehydrogenase E2 component (dihydrolipoyl transacylase): Exig_0383, Exig_0921.
- Enzyme N6-(dihydrolipoyl)lysine => Enzyme N6-(lipoyl)lysine. Enzyme N6-(dihydrolipoyl)lysine + NAD+ <=> Enzyme N6-(lipoyl)lysine + NADH + H+ (R07618, EC 1.8.1.4). Catalysed by dihydrolipoyl dehydrogenase: Exig_0382, Exig_0918, Exig_2008.
- (S)-Methylmalonyl-CoA <=> (R)-Methylmalonyl-CoA. (R)-Methylmalonyl-CoA <=> (S)-Methylmalonyl-CoA (R02765, EC 5.1.99.1). Catalysed by methylmalonyl-CoA/ethylmalonyl-CoA epimerase: Exig_0537.
- L-Leucine <=> 4-Methyl-2-oxopentanoate. L-Leucine + H2O + NAD+ <=> 4-Methyl-2-oxopentanoate + Ammonia + NADH + H+ (R01088, EC 1.4.1.9). Catalysed by leucine dehydrogenase: Exig_0916.
- 3-Methyl-2-oxobutanoic acid + Thiamin diphosphate => 2-Methyl-1-hydroxypropyl-ThPP. 3-Methyl-2-oxobutanoic acid + Thiamin diphosphate <=> 2-Methyl-1-hydroxypropyl-ThPP + CO2 (R07599, EC 1.2.4.4). Catalysed by 2-oxoisovalerate dehydrogenase E1 component subunit alpha: Exig_0385, Exig_0919; 2-oxoisovalerate dehydrogenase E1 component subunit beta: Exig_0384, Exig_0920.
- 2-Methyl-1-hydroxypropyl-ThPP + Enzyme N6-(lipoyl)lysine <=> [Dihydrolipoyllysine-residue (2-methylpropanoyl)transferase] S-(2-methylpropanoyl)dihydrolipoyllysine + Thiamin diphosphate (R07600, EC 1.2.4.4). Catalysed by 2-oxoisovalerate dehydrogenase E1 component subunit alpha: Exig_0385, Exig_0919; 2-oxoisovalerate dehydrogenase E1 component subunit beta: Exig_0384, Exig_0920.
- (S)-3-Methyl-2-oxopentanoic acid + Thiamin diphosphate => 2-Methyl-1-hydroxybutyl-ThPP. (S)-3-Methyl-2-oxopentanoic acid + Thiamin diphosphate <=> 2-Methyl-1-hydroxybutyl-ThPP + CO2 (R07603, EC 1.2.4.4). Catalysed by 2-oxoisovalerate dehydrogenase E1 component subunit alpha: Exig_0385, Exig_0919; 2-oxoisovalerate dehydrogenase E1 component subunit beta: Exig_0384, Exig_0920.
- Enzyme N6-(lipoyl)lysine + 2-Methyl-1-hydroxybutyl-ThPP => [Dihydrolipoyllysine-residue (2-methylpropanoyl)transferase] S-(2-methylbutanoyl)dihydrolipoyllysine + Thiamin diphosphate. 2-Methyl-1-hydroxybutyl-ThPP + Enzyme N6-(lipoyl)lysine <=> [Dihydrolipoyllysine-residue (2-methylpropanoyl)transferase] S-(2-methylbutanoyl)dihydrolipoyllysine + Thiamin diphosphate (R07604, EC 1.2.4.4). Catalysed by 2-oxoisovalerate dehydrogenase E1 component subunit alpha: Exig_0385, Exig_0919; 2-oxoisovalerate dehydrogenase E1 component subunit beta: Exig_0384, Exig_0920.
- [Dihydrolipoyllysine-residue (2-methylpropanoyl)transferase] S-(2-methylbutanoyl)dihydrolipoyllysine => (S)-2-Methylbutanoyl-CoA + Enzyme N6-(dihydrolipoyl)lysine. (S)-2-Methylbutanoyl-CoA + Enzyme N6-(dihydrolipoyl)lysine <=> CoA + [Dihydrolipoyllysine-residue (2-methylpropanoyl)transferase] S-(2-methylbutanoyl)dihydrolipoyllysine (R03174, EC 2.3.1.168). Catalysed by 2-oxoisovalerate dehydrogenase E2 component (dihydrolipoyl transacylase): Exig_0383, Exig_0921.
- 2-Methylacetoacetyl-CoA => Propanoyl-CoA + Acetyl-CoA. Propanoyl-CoA + Acetyl-CoA <=> CoA + 2-Methylacetoacetyl-CoA (R00927, EC 2.3.1.16). Catalysed by acetyl-CoA acyltransferase: Exig_2353.
- Acetyl-CoA <=> Acetoacetyl-CoA. 2 Acetyl-CoA <=> CoA + Acetoacetyl-CoA (R00238, EC 2.3.1.16, 2.3.1.9). Catalysed by acetyl-CoA C-acetyltransferase: Exig_1175; acetyl-CoA acyltransferase: Exig_2353.
- [Dihydrolipoyllysine-residue (2-methylpropanoyl)transferase] S-(2-methylpropanoyl)dihydrolipoyllysine => 2-Methylpropanoyl-CoA + Enzyme N6-(dihydrolipoyl)lysine. 2-Methylpropanoyl-CoA + Enzyme N6-(dihydrolipoyl)lysine <=> CoA + [Dihydrolipoyllysine-residue (2-methylpropanoyl)transferase] S-(2-methylpropanoyl)dihydrolipoyllysine (R02662, EC 2.3.1.168). Catalysed by 2-oxoisovalerate dehydrogenase E2 component (dihydrolipoyl transacylase): Exig_0383, Exig_0921.
- (S)-3-Hydroxyisobutyrate <=> (S)-Methylmalonate semialdehyde. (S)-3-Hydroxyisobutyrate + NAD+ <=> (S)-Methylmalonate semialdehyde + NADH + H+ (R05066, EC 1.1.1.31). Catalysed by 3-hydroxyisobutyrate dehydrogenase: Exig_2666.
- (S)-Methylmalonate semialdehyde => Methylmalonate. (S)-Methylmalonate semialdehyde + NAD+ + H2O <=> Methylmalonate + NADH + H+ (R03869, EC 1.2.1.3). Catalysed by aldehyde dehydrogenase (NAD+): Exig_0395, Exig_0530, Exig_0591.
- Acetoacetate <=> Acetoacetyl-CoA. Succinyl-CoA + Acetoacetate <=> Succinate + Acetoacetyl-CoA (R00410, EC 2.8.3.5). Catalysed by 3-oxoacid CoA-transferase subunit A: Exig_1172; 3-oxoacid CoA-transferase subunit B: Exig_1173.
- L-Valine <=> 3-Methyl-2-oxobutanoic acid. L-Valine + 2-Oxoglutarate <=> 3-Methyl-2-oxobutanoic acid + L-Glutamate (R01214, EC 2.6.1.42). Catalysed by branched-chain amino acid aminotransferase: Exig_0490.
- L-Valine <=> 3-Methyl-2-oxobutanoic acid. L-Valine + H2O + NAD+ <=> 3-Methyl-2-oxobutanoic acid + Ammonia + NADH + H+ (R01434, EC 1.4.1.9). Catalysed by leucine dehydrogenase: Exig_0916.
- L-Isoleucine <=> (S)-3-Methyl-2-oxopentanoic acid. L-Isoleucine + 2-Oxoglutarate <=> (S)-3-Methyl-2-oxopentanoic acid + L-Glutamate (R02199, EC 2.6.1.42). Catalysed by branched-chain amino acid aminotransferase: Exig_0490.

Compounds on the reference map, across all species
Acetyl-CoA; Thiamin diphosphate; Succinyl-CoA; Propanoyl-CoA; L-Leucine; 3-Methyl-2-oxobutanoic acid; Acetoacetate; L-Valine; 4-Methyl-2-oxopentanoate; Acetoacetyl-CoA; (S)-3-Hydroxy-3-methylglutaryl-CoA; L-Isoleucine; 2-Methylpropanoyl-CoA; (S)-3-Methyl-2-oxopentanoic acid; (S)-Methylmalonyl-CoA; (R)-Methylmalonyl-CoA; Methylmalonate; (3R)-beta-Leucine; 3-Methylbutanoyl-CoA; 3-Methylcrotonyl-CoA; 3-Methylglutaconyl-CoA; L-3-Aminoisobutanoate; 2-Methylacetoacetyl-CoA; 2-Methylbut-2-enoyl-CoA; 2-Methylprop-2-enoyl-CoA; beta-Ketoisocaproate; (2S,3S)-3-Hydroxy-2-methylbutanoyl-CoA; Branched chain fatty acid; 3-Hydroxyisovaleryl-CoA; (S)-3-Hydroxyisobutyryl-CoA; (S)-3-Hydroxyisobutyrate; (S)-Methylmalonate semialdehyde; Enzyme N6-(lipoyl)lysine
